Organism: Bradymonas sediminis. Proteins placed by automatic annotation (unreviewed entries).

Sub-pathway: (R)-pantoate from 3-methyl-2-oxobutanoate
Step 1 of 2: 3-methyl-2-oxobutanoate hydroxymethyltransferase (EC 2.1.2.11). Genes: panB (DN745_14225, A0A2Z4FNG7)
  (6R)-5,10-methylene-5,6,7,8-tetrahydrofolate + 3-methyl-2-oxobutanoate + H2O = 2-dehydropantoate + (6S)-5,6,7,8-tetrahydrofolate [RHEA:11824]

Sub-pathway: beta-alanine from L-aspartate
Step 1 of 1: aspartate 1-decarboxylase (EC 4.1.1.11). Genes: panD (DN745_00940, A0A2Z4FGG1)
  L-aspartate + H(+) = beta-alanine + CO2 [RHEA:19497]

Sub-pathway: (R)-pantothenate from (R)-pantoate and beta-alanine
Step 1 of 1: pantoate--beta-alanine ligase (AMP-forming) (EC 6.3.2.1). Genes: panC (DN745_14230, A0A2Z4FNA0)
  (R)-pantoate + beta-alanine + ATP = (R)-pantothenate + AMP + diphosphate + H(+) [RHEA:10912]

Pathway: (R)-pantothenate biosynthesis (cofactor biosynthesis) in Bradymonas sediminis.
